Pathway: Glycerolipid metabolism - Polynucleobacter tropicus
KEGG pathway ptrp00561
Organism: Polynucleobacter tropicus (Prokaryotes > Bacteria > Betaproteobacteria > Polynucleobacter)
Genes are placed on KEGG's reference pathway by orthology. The organism may not use every step.
Class: Metabolism > Lipid metabolism

Reactions
  1-Acyl-sn-glycerol 3-phosphate => Phosphatidate. Phosphatidate + CoA <=> 1-Acyl-sn-glycerol 3-phosphate + Acyl-CoA (R02241, EC 2.3.1.51). Catalysed by 1-acyl-sn-glycerol-3-phosphate acyltransferase: DCO17_09280.
  Acyl phosphate + sn-Glycerol 3-phosphate => 1-Acyl-sn-glycerol 3-phosphate. Acyl phosphate + sn-Glycerol 3-phosphate <=> 1-Acyl-sn-glycerol 3-phosphate + Orthophosphate (R12241, EC 2.3.1.275). Catalysed by acyl phosphate:glycerol-3-phosphate acyltransferase: DCO17_01520.
  1,2-Diacyl-sn-glycerol => Phosphatidate. ATP + 1,2-Diacyl-sn-glycerol <=> ADP + Phosphatidate (R02240, EC 2.7.1.107). Catalysed by diacylglycerol kinase (ATP): DCO17_08220.
  1,2-Diacyl-sn-glycerol => 1,2-Diacyl-3-alpha-D-glucosyl-sn-glycerol. UDP-glucose + 1,2-Diacyl-sn-glycerol <=> UDP + 1,2-Diacyl-3-alpha-D-glucosyl-sn-glycerol (R10850, EC 2.4.1.337). Catalysed by 1,2-diacylglycerol 3-alpha-glucosyltransferase/glucuronosyltransferase: DCO17_08215.
  D-Glycerate => 2-Phospho-D-glycerate. D-Glycerate + ATP <=> 2-Phospho-D-glycerate + ADP (R08572, EC 2.7.1.165). Catalysed by glycerate 2-kinase: DCO17_09400.
  Acyl-[acyl-carrier protein] => Acyl phosphate. Acyl-[acyl-carrier protein] + Orthophosphate <=> Acyl phosphate + Acyl-carrier protein (R12240, EC 2.3.1.274). Catalysed by phosphate acyltransferase: DCO17_02080.
